Organism: Corynebacterium terpenotabidum Y-11. Proteins placed by automatic annotation (unreviewed entries).

Member: coproporphyrinogen III oxidase (coproporphyrin-forming) (EC 1.3.3.15). Genes: A606_06220 (S4XEB0)
  coproporphyrinogen III + 3 O2 = coproporphyrin III + 3 H2O2 [RHEA:43436]
Member: coproporphyrin ferrochelatase (EC 4.99.1.9). Genes: hemH (A606_10595, S4XM91)
  Fe-coproporphyrin III + 2 H(+) = coproporphyrin III + Fe(2+) [RHEA:49572]

Pathway: protoheme biosynthesis (porphyrin-containing compound metabolism) in Corynebacterium terpenotabidum Y-11.
